# Nitrogen metabolism - Clostridium sp. AWRP
KEGG pathway clos00910
Organism: Clostridium sp. AWRP (Prokaryotes > Bacteria > Clostridia > Clostridium)
Derived from the reference map by orthology, which does not show that the pathway is active here.
Class: Metabolism > Energy metabolism

[Reactions]
  Nitrogen => Ammonia. 16 ATP + Nitrogen + 8 Reduced ferredoxin + 8 H+ + 16 H2O <=> 16 Orthophosphate + 16 ADP + 8 Oxidized ferredoxin + 2 Ammonia + Hydrogen (R05185, EC 1.18.6.1). Catalysed by nitrogenase molybdenum-iron protein alpha chain: nifD (DMR38_02115); nitrogenase iron protein NifH: nifH (DMR38_02100), DMR38_11925, DMR38_11960; nitrogenase molybdenum-iron protein beta chain: nifK (DMR38_02120).
  Carbamoyl phosphate => Carbamate. ATP + Carbamate <=> ADP + Carbamoyl phosphate (R01395, EC 2.7.2.2). Catalysed by carbamate kinase: arcC (DMR38_04375), arcC (DMR38_12220), arcC (DMR38_14255), arcC (DMR38_16090), DMR38_21365.
  Ammonia => L-Glutamine. ATP + L-Glutamate + Ammonia <=> ADP + Orthophosphate + L-Glutamine (R00253, EC 6.3.1.2). Catalysed by glutamine synthetase: DMR38_21060.
  L-Glutamine => L-Glutamate. 2 L-Glutamate + 2 Oxidized ferredoxin <=> L-Glutamine + 2-Oxoglutarate + 2 Reduced ferredoxin + 2 H+ (R00021, EC 1.4.7.1). Catalysed by glutamate synthase (ferredoxin): gltB (DMR38_08635).
  L-Glutamate <=> Ammonia. L-Glutamate + NADP+ + H2O <=> 2-Oxoglutarate + Ammonia + NADPH + H+ (R00248, EC 1.4.1.13, 1.4.1.4). Catalysed by glutamate dehydrogenase (NADP+): DMR38_01220; glutamate synthase (NADPH) small chain: DMR38_08640, DMR38_12415, DMR38_18560.
  L-Glutamine => L-Glutamate. 2 L-Glutamate + NADP+ <=> L-Glutamine + 2-Oxoglutarate + NADPH + H+ (R00114, EC 1.4.1.13). Catalysed by glutamate synthase (NADPH) small chain: DMR38_08640, DMR38_12415, DMR38_18560.
  HCO3- + Cyanate => Carbamate. Cyanate + H+ + HCO3- <=> CO2 + Carbamate (R03546, EC 4.2.1.104). Catalysed by cyanate lyase: DMR38_07495.
  Hydroxylamine => Ammonia. Ammonia + NAD+ + H2O <=> Hydroxylamine + NADH + H+ (R00143, EC 1.7.99.1). Catalysed by hydroxylamine reductase: priS (DMR38_03705).
  2-Nitropropane => Nitrite. Ethylnitronate + Oxygen + Reduced FMN <=> Acetaldehyde + Nitrite + FMN + H2O (R00025, EC 1.13.12.16). Catalysed by nitronate monooxygenase: DMR38_21185.

[Other genes on the map]
  DMR38_12190: MFS transporter [K02575]

[Modules complete in this genome]
  Nitrogen fixation, nitrogen => ammonia (M00175)
